PpGpp biosynthesis in Corynebacterium frankenforstense DSM 45800

Class: Purine metabolism. Proteins placed by automatic annotation (unreviewed entries).

Sub-pathway: ppGpp from GTP
Step 1 of 2: GTP diphosphokinase (EC 2.7.6.5). Genes: CFRA_05150 (A0A1L7CSB1)
  GTP + ATP = guanosine 3'-diphosphate 5'-triphosphate + AMP [RHEA:22088]
